A KEGG organism pathway
Organism: Desulfonema limicola (Prokaryotes > Bacteria > Thermodesulfobacteriota > Desulfonema)
Genes are placed on KEGG's reference pathway by orthology. The organism may not use every step.

## Reaction sequence 1 (genes listed for only part of it)
Step 1: Palmitoyl-CoA => trans-Hexadec-2-enoyl-CoA. Palmitoyl-CoA + FAD <=> trans-Hexadec-2-enoyl-CoA + FADH2 (R01279, EC 1.3.8.7). Catalysed by acyl-CoA dehydrogenase: dnl_42340.
Step 2: trans-Hexadec-2-enoyl-CoA <=> (S)-3-Hydroxyhexadecanoyl-CoA. Reaction R04738. No gene is listed for this step.
Step 3: (S)-3-Hydroxyhexadecanoyl-CoA <=> 3-Oxopalmitoyl-CoA. (S)-3-Hydroxyhexadecanoyl-CoA + NAD+ <=> 3-Oxopalmitoyl-CoA + NADH + H+ (R04737, EC 1.1.1.35). Catalysed by 3-hydroxyacyl-CoA dehydrogenase: fadN (dnl_15240), fadJ (dnl_16060).
Step 4: 3-Oxopalmitoyl-CoA <=> Tetradecanoyl-CoA + Acetyl-CoA. Tetradecanoyl-CoA + Acetyl-CoA <=> CoA + 3-Oxopalmitoyl-CoA (R03991, EC 2.3.1.16). Catalysed by acetyl-CoA acyltransferase: fadA (dnl_15230).
Step 5: Tetradecanoyl-CoA => trans-Tetradec-2-enoyl-CoA. Tetradecanoyl-CoA + FAD <=> trans-Tetradec-2-enoyl-CoA + FADH2 (R03990, EC 1.3.8.7). Catalysed by acyl-CoA dehydrogenase: dnl_42340.
Step 6: trans-Tetradec-2-enoyl-CoA <=> (S)-3-Hydroxytetradecanoyl-CoA. Reaction R04740. No gene is listed for this step.
Step 7: (S)-3-Hydroxytetradecanoyl-CoA <=> 3-Oxotetradecanoyl-CoA. (S)-3-Hydroxytetradecanoyl-CoA + NAD+ <=> 3-Oxotetradecanoyl-CoA + NADH (R04739, EC 1.1.1.35). Catalysed by 3-hydroxyacyl-CoA dehydrogenase: fadN, fadJ.
Step 8: 3-Oxotetradecanoyl-CoA <=> Lauroyl-CoA + Acetyl-CoA. Lauroyl-CoA + Acetyl-CoA <=> CoA + 3-Oxotetradecanoyl-CoA (R03858, EC 2.3.1.16). Catalysed by acetyl-CoA acyltransferase: fadA.
Step 9: Lauroyl-CoA => 2-trans-Dodecenoyl-CoA. Lauroyl-CoA + FAD <=> 2-trans-Dodecenoyl-CoA + FADH2 (R03857, EC 1.3.8.7). Catalysed by acyl-CoA dehydrogenase: dnl_42340.
Step 10: 2-trans-Dodecenoyl-CoA <=> (S)-3-Hydroxydodecanoyl-CoA. Reaction R04170. No gene is listed for this step.
Step 11: (S)-3-Hydroxydodecanoyl-CoA <=> 3-Oxododecanoyl-CoA. (S)-3-Hydroxydodecanoyl-CoA + NAD+ <=> 3-Oxododecanoyl-CoA + NADH + H+ (R04741, EC 1.1.1.35). Catalysed by 3-hydroxyacyl-CoA dehydrogenase: fadN, fadJ.
Step 12: 3-Oxododecanoyl-CoA <=> Decanoyl-CoA + Acetyl-CoA. Decanoyl-CoA + Acetyl-CoA <=> CoA + 3-Oxododecanoyl-CoA (R04742, EC 2.3.1.16). Catalysed by acetyl-CoA acyltransferase: fadA.
Step 13: Decanoyl-CoA => trans-Dec-2-enoyl-CoA. Decanoyl-CoA + FAD <=> trans-Dec-2-enoyl-CoA + FADH2 (R04754, EC 1.3.8.7). Catalysed by acyl-CoA dehydrogenase: dnl_42340.
Step 14: trans-Dec-2-enoyl-CoA <=> (S)-Hydroxydecanoyl-CoA. Reaction R04744. No gene is listed for this step.
Step 15: (S)-Hydroxydecanoyl-CoA <=> 3-Oxodecanoyl-CoA. (S)-Hydroxydecanoyl-CoA + NAD+ <=> 3-Oxodecanoyl-CoA + NADH + H+ (R04743, EC 1.1.1.35). Catalysed by 3-hydroxyacyl-CoA dehydrogenase: fadN, fadJ.
Step 16: 3-Oxodecanoyl-CoA <=> Octanoyl-CoA + Acetyl-CoA. Octanoyl-CoA + Acetyl-CoA <=> CoA + 3-Oxodecanoyl-CoA (R03778, EC 2.3.1.16). Catalysed by acetyl-CoA acyltransferase: fadA.
Step 17: Octanoyl-CoA => trans-Oct-2-enoyl-CoA. Octanoyl-CoA + FAD <=> trans-Oct-2-enoyl-CoA + FADH2 (R03777, EC 1.3.8.7). Catalysed by acyl-CoA dehydrogenase: dnl_42340.
Step 18: trans-Oct-2-enoyl-CoA <=> (S)-3-Hydroxyoctanoyl-CoA. Reaction R04746. No gene is listed for this step.
Step 19: (S)-3-Hydroxyoctanoyl-CoA <=> 3-Oxooctanoyl-CoA. (S)-3-Hydroxyoctanoyl-CoA + NAD+ <=> 3-Oxooctanoyl-CoA + NADH + H+ (R04745, EC 1.1.1.35). Catalysed by 3-hydroxyacyl-CoA dehydrogenase: fadN, fadJ.
Step 20: 3-Oxooctanoyl-CoA <=> Hexanoyl-CoA + Acetyl-CoA. Hexanoyl-CoA + Acetyl-CoA <=> CoA + 3-Oxooctanoyl-CoA (R04747, EC 2.3.1.16). Catalysed by acetyl-CoA acyltransferase: fadA.
Step 21: Hexanoyl-CoA => trans-Hex-2-enoyl-CoA. Hexanoyl-CoA + FAD <=> trans-Hex-2-enoyl-CoA + FADH2 (R04751, EC 1.3.8.1, 1.3.8.7). Catalysed by butyryl-CoA dehydrogenase: dnl_55730, bcd (dnl_39880); acyl-CoA dehydrogenase: dnl_42340.
Step 22: trans-Hex-2-enoyl-CoA <=> (S)-Hydroxyhexanoyl-CoA. Reaction R04749. No gene is listed for this step.
Step 23: (S)-Hydroxyhexanoyl-CoA <=> 3-Oxohexanoyl-CoA. (S)-Hydroxyhexanoyl-CoA + NAD+ <=> 3-Oxohexanoyl-CoA + NADH + H+ (R04748, EC 1.1.1.35). Catalysed by 3-hydroxyacyl-CoA dehydrogenase: fadN, fadJ.
Step 24: 3-Oxohexanoyl-CoA <=> Butanoyl-CoA + Acetyl-CoA. Acetyl-CoA + Butanoyl-CoA <=> CoA + 3-Oxohexanoyl-CoA (R01177, EC 2.3.1.16, 2.3.1.9). Catalysed by acetyl-CoA C-acetyltransferase: atoB (dnl_39850), thlA (dnl_45950), dnl_51930; acetyl-CoA acyltransferase: fadA.
Step 25: Butanoyl-CoA => Crotonoyl-CoA. Butanoyl-CoA + FAD <=> FADH2 + Crotonoyl-CoA (R01175, EC 1.3.8.1, 1.3.8.7). Catalysed by butyryl-CoA dehydrogenase: dnl_55730, bcd; acyl-CoA dehydrogenase: dnl_42340.
Step 26: Crotonoyl-CoA <=> (S)-3-Hydroxybutanoyl-CoA. Reaction R03026. No gene is listed for this step.
Step 27: (S)-3-Hydroxybutanoyl-CoA <=> Acetoacetyl-CoA. (S)-3-Hydroxybutanoyl-CoA + NAD+ <=> Acetoacetyl-CoA + NADH + H+ (R01975, EC 1.1.1.35). Catalysed by 3-hydroxyacyl-CoA dehydrogenase: fadN, fadJ.
Step 28: Acetoacetyl-CoA <=> Acetyl-CoA. 2 Acetyl-CoA <=> CoA + Acetoacetyl-CoA (R00238, EC 2.3.1.16, 2.3.1.9). Catalysed by acetyl-CoA C-acetyltransferase: atoB, thlA, dnl_51930; acetyl-CoA acyltransferase: fadA.

## Further reactions
* Hexadecanoic acid <=> Palmitoyl-CoA. ATP + Hexadecanoic acid + CoA <=> AMP + Palmitoyl-CoA + Diphosphate (R01280, EC 6.2.1.3). Catalysed by long-chain-fatty-acid---CoA ligase: dnl_57790, dnl_13580, fadD (dnl_37120), dnl_46950.

The pathway described above: Fatty acid degradation - Desulfonema limicola
KEGG pathway dli00071
Class: Metabolism > Lipid metabolism

## Modules complete in this genome
* beta-Oxidation, acyl-CoA synthesis (M00086)
